Isopentenyl diphosphate biosynthesis via DXP pathway in Pseudomonas endophytica

Class: Isoprenoid biosynthesis. Proteins placed by automatic annotation (unreviewed entries).

Sub-pathway: isopentenyl diphosphate from 1-deoxy-D-xylulose 5-phosphate
Step 1 of 6: 1-deoxy-D-xylulose-5-phosphate reductoisomerase (EC 1.1.1.267). Genes: dxr (AQS70_08410, A0A0Q0SQ32)
  2-C-methyl-D-erythritol 4-phosphate + NADP(+) = 1-deoxy-D-xylulose 5-phosphate + NADPH + H(+) [RHEA:13717]
Step 2 of 6: 2-C-methyl-D-erythritol 4-phosphate cytidylyltransferase (EC 2.7.7.60). Genes: ispD (AQS70_08330, A0A0Q0XU84)
  2-C-methyl-D-erythritol 4-phosphate + CTP + H(+) = 4-CDP-2-C-methyl-D-erythritol + diphosphate [RHEA:13429]
Step 3 of 6: 4-(cytidine 5'-diphospho)-2-C-methyl-D-erythritol kinase (EC 2.7.1.148). Genes: ispE (AQS70_14080, A0A0Q0XRE1)
  4-CDP-2-C-methyl-D-erythritol + ATP = 4-CDP-2-C-methyl-D-erythritol 2-phosphate + ADP + H(+) [RHEA:18437]
Step 4 of 6: 2-C-methyl-D-erythritol 2,4-cyclodiphosphate synthase (EC 4.6.1.12). Genes: ispF (AQS70_08310, A0A0Q0T3I9)
  4-CDP-2-C-methyl-D-erythritol 2-phosphate = 2-C-methyl-D-erythritol 2,4-cyclic diphosphate + CMP [RHEA:23864]
Step 5 of 6: (E)-4-hydroxy-3-methylbut-2-enyl-diphosphate synthase (flavodoxin) (EC 1.17.7.3). Genes: ispG (AQS70_07275, A0A0Q0T345)
  (2E)-4-hydroxy-3-methylbut-2-enyl diphosphate + oxidized [flavodoxin] + H2O + 2 H(+) = 2-C-methyl-D-erythritol 2,4-cyclic diphosphate + reduced [flavodoxin] [RHEA:43604]
Step 6 of 6: 4-hydroxy-3-methylbut-2-enyl diphosphate reductase (EC 1.17.7.4). Genes: ispH (AQS70_06515, A0A0Q0XBK0)
  isopentenyl diphosphate + 2 oxidized [2Fe-2S]-[ferredoxin] + H2O = (2E)-4-hydroxy-3-methylbut-2-enyl diphosphate + 2 reduced [2Fe-2S]-[ferredoxin] + 2 H(+) [RHEA:24488]
  dimethylallyl diphosphate + 2 oxidized [2Fe-2S]-[ferredoxin] + H2O = (2E)-4-hydroxy-3-methylbut-2-enyl diphosphate + 2 reduced [2Fe-2S]-[ferredoxin] + 2 H(+) [RHEA:24825]
